AMP biosynthesis via de novo pathway in Planococcus koreensis

Class: Purine metabolism. Proteins placed by automatic annotation (unreviewed entries).

Sub-pathway: AMP from IMP
Step 1 of 2: adenylosuccinate synthase (EC 6.3.4.4). Genes: purA (HNQ44_001931, A0A7W8FSZ4)
  IMP + L-aspartate + GTP = N(6)-(1,2-dicarboxyethyl)-AMP + GDP + phosphate + 2 H(+) [RHEA:15753]
Step 2 of 2: adenylosuccinate lyase (EC 4.3.2.2). Genes: HNQ44_003427 (A0A7W8CUQ8)
  N(6)-(1,2-dicarboxyethyl)-AMP = fumarate + AMP [RHEA:16853]
  (2S)-2-[5-amino-1-(5-phospho-beta-D-ribosyl)imidazole-4-carboxamido]succinate = 5-amino-1-(5-phospho-beta-D-ribosyl)imidazole-4-carboxamide + fumarate [RHEA:23920]
